Fatty acid biosynthesis in Neobacillus thermocopriae

Class: Lipid metabolism. Proteins placed by automatic annotation (unreviewed entries).

Member: beta-ketoacyl-[acyl-carrier-protein] synthase III (EC 2.3.1.180); branched-chain beta-ketoacyl-[acyl-carrier-protein] synthase (EC 2.3.1.300). Genes: fabH (G4Z05_08140, A0A6B3TPF0)
  malonyl-[ACP] + acetyl-CoA + H(+) = 3-oxobutanoyl-[ACP] + CO2 + CoA [RHEA:12080]
  2-methylpropanoyl-CoA + malonyl-[ACP] + H(+) = 4-methyl-3-oxopentanoyl-[ACP] + CO2 + CoA [RHEA:42268]
  butanoyl-CoA + malonyl-[ACP] + H(+) = 3-oxohexanoyl-[ACP] + CO2 + CoA [RHEA:42248]
  hexanoyl-CoA + malonyl-[ACP] + H(+) = 3-oxooctanoyl-[ACP] + CO2 + CoA [RHEA:42256]
  3-methylbutanoyl-CoA + malonyl-[ACP] + H(+) = 5-methyl-3-oxohexanoyl-[ACP] + CO2 + CoA [RHEA:42272]
  propanoyl-CoA + malonyl-[ACP] + H(+) = 3-oxopentanoyl-[ACP] + CO2 + CoA [RHEA:42244]
  (2S)-2-methylbutanoyl-CoA + malonyl-[ACP] + H(+) = (4S)-4-methyl-3-oxohexanoyl-[ACP] + CO2 + CoA [RHEA:42276]
  pentanoyl-CoA + malonyl-[ACP] + H(+) = 3-oxoheptanoyl-[ACP] + CO2 + CoA [RHEA:42252]
  heptanoyl-CoA + malonyl-[ACP] + H(+) = 3-oxononanoyl-[ACP] + CO2 + CoA [RHEA:42260]
Member: 3-oxoacyl-[acyl-carrier-protein] reductase (EC 1.1.1.100). Genes: fabG (G4Z05_01985, A0A6B3TMT1)
  a (3R)-hydroxyacyl-[ACP] + NADP(+) = a 3-oxoacyl-[ACP] + NADPH + H(+) [RHEA:17397]
Member: beta-ketoacyl-[acyl-carrier-protein] synthase I (EC 2.3.1.41); beta-ketoacyl-[acyl-carrier-protein] synthase II (EC 2.3.1.179). Genes: fabF (G4Z05_08145, A0A6B3TR16)
  a fatty acyl-[ACP] + malonyl-[ACP] + H(+) = a 3-oxoacyl-[ACP] + holo-[ACP] + CO2 [RHEA:22836]
  (9Z)-hexadecenoyl-[ACP] + malonyl-[ACP] + H(+) = 3-oxo-(11Z)-octadecenoyl-[ACP] + holo-[ACP] + CO2 [RHEA:55040]
Other members. Genes: accB (G4Z05_07590, A0A6B3TP37), acpP (G4Z05_01990, A0A6B3TPF8)
